A KEGG organism pathway
Organism: Polaribacter haliotis (Prokaryotes > Bacteria > Bacteroidota > Polaribacter)
Projected from a reference pathway through KEGG orthologs, so not all of it need apply to this organism.

## Reaction sequence 1 (genes listed for only part of it)
1) Malonyl-[acyl-carrier protein] => Malonyl-[acp] methyl ester. Reaction R09543. No gene is listed for this step.
2) Malonyl-[acp] methyl ester => 3-Ketoglutaryl-[acp] methyl ester. Malonyl-[acp] methyl ester + Malonyl-[acyl-carrier protein] <=> 3-Ketoglutaryl-[acp] methyl ester + CO2 + Acyl-carrier protein (R10115, EC 2.3.1.179, 2.3.1.41). Catalysed by 3-oxoacyl-[acyl-carrier-protein] synthase I: H9I45_10390; 3-oxoacyl-[acyl-carrier-protein] synthase II: fabF (H9I45_11100).
3) 3-Ketoglutaryl-[acp] methyl ester => 3-Hydroxyglutaryl-[acp] methyl ester. 3-Ketoglutaryl-[acp] methyl ester + NADPH + H+ <=> 3-Hydroxyglutaryl-[acp] methyl ester + NADP+ (R10116, EC 1.1.1.100). Catalysed by 3-oxoacyl-[acyl-carrier protein] reductase: H9I45_00465, fabG (H9I45_03105), H9I45_06115, H9I45_07170.
4) 3-Hydroxyglutaryl-[acp] methyl ester => Enoylglutaryl-[acp] methyl ester. 3-Hydroxyglutaryl-[acp] methyl ester <=> Enoylglutaryl-[acp] methyl ester + H2O (R10117, EC 4.2.1.59). Catalysed by 3-hydroxyacyl-[acyl-carrier-protein] dehydratase: H9I45_10395.
5) Enoylglutaryl-[acp] methyl ester => Glutaryl-[acp] methyl ester. Enoylglutaryl-[acp] methyl ester + NADPH + H+ <=> Glutaryl-[acp] methyl ester + NADP+ (R10118, EC 1.3.1.10). Catalysed by enoyl-[acyl-carrier protein] reductase I: H9I45_16215.
6) Glutaryl-[acp] methyl ester => 3-Ketopimeloyl-[acp] methyl ester. Glutaryl-[acp] methyl ester + Malonyl-[acyl-carrier protein] <=> 3-Ketopimeloyl-[acp] methyl ester + CO2 + Acyl-carrier protein (R10119, EC 2.3.1.179, 2.3.1.41). Catalysed by 3-oxoacyl-[acyl-carrier-protein] synthase I: H9I45_10390; 3-oxoacyl-[acyl-carrier-protein] synthase II: fabF.
7) 3-Ketopimeloyl-[acp] methyl ester => 3-Hydroxypimeloyl-[acp] methyl ester. 3-Ketopimeloyl-[acp] methyl ester + NADPH + H+ <=> 3-Hydroxypimeloyl-[acp] methyl ester + NADP+ (R10120, EC 1.1.1.100). Catalysed by 3-oxoacyl-[acyl-carrier protein] reductase: H9I45_00465, fabG, H9I45_06115, H9I45_07170.
8) 3-Hydroxypimeloyl-[acp] methyl ester => Enoylpimeloyl-[acp] methyl ester. 3-Hydroxypimeloyl-[acp] methyl ester <=> Enoylpimeloyl-[acp] methyl ester + H2O (R10121, EC 4.2.1.59). Catalysed by 3-hydroxyacyl-[acyl-carrier-protein] dehydratase: H9I45_10395.
9) Enoylpimeloyl-[acp] methyl ester => Pimeloyl-[acyl-carrier protein] methyl ester. Enoylpimeloyl-[acp] methyl ester + NADPH + H+ <=> Pimeloyl-[acyl-carrier protein] methyl ester + NADP+ (R10122, EC 1.3.1.10). Catalysed by enoyl-[acyl-carrier protein] reductase I: H9I45_16215.
10) Pimeloyl-[acyl-carrier protein] methyl ester => Pimeloyl-[acyl-carrier protein]. Reaction R09725. No gene is listed for this step.

## Further reactions
- Biotin => Biotinyl-5'-AMP. ATP + Biotin <=> Diphosphate + Biotinyl-5'-AMP (R01074, EC 6.3.4.15). Catalysed by BirA family transcriptional regulator, biotin operon repressor / biotin---[acetyl-CoA-carboxylase] ligase: H9I45_06985.
- Biotinyl-5'-AMP => Holo-[carboxylase]. Biotinyl-5'-AMP + Apo-[carboxylase] <=> AMP + Holo-[carboxylase] (R05145, EC 6.3.4.15). Catalysed by BirA family transcriptional regulator, biotin operon repressor / biotin---[acetyl-CoA-carboxylase] ligase: H9I45_06985.

This pathway is Biotin metabolism - Polaribacter haliotis.
KEGG pathway phal00780
Class: Metabolism > Metabolism of cofactors and vitamins
